Serine biosynthesis in Desulfosarcina alkanivorans PL12

Genome GCF_009688945.1 (Thermodesulfobacteriota); 4 of 4 orthologous groups present.

- SerA, Phosphoglycerate dehydrogenase (COG0111; EC 1.1.1.95): DSCA_RS03725 (WP_155320297.1, 526 aa), DSCA_RS17430 (WP_167527837.1, 569 aa), DSCA_RS26035 (WP_155319230.1, 342 aa), DSCA_RS27625 (WP_155320571.1, 526 aa)
  (2R)-3-phosphoglycerate + NAD(+) = 3-phosphooxypyruvate + NADH + H(+)
- SerC, Phosphoserine aminotransferase (COG1932; EC 2.6.1.52): DSCA_RS28405 (WP_155319652.1, 362 aa)
  (1) O-phospho-L-serine + 2-oxoglutarate = 3-phosphooxypyruvate + L-glutamate. (2) 4-(phosphooxy)-L-threonine + 2-oxoglutarate = (R)-3-hydroxy-2-oxo-4-phosphooxybutanoate + L-glutamate
- SerB, Phosphoserine phosphatase (COG0560; EC 3.1.3.3): DSCA_RS08650 (WP_155316048.1, 204 aa), DSCA_RS10290 (WP_167527702.1, 238 aa)
  (1) O-phospho-L-serine + H2O = L-serine + phosphate. (2) O-phospho-D-serine + H2O = D-serine + phosphate
- GlyA, Glycine/serine hydroxymethyltransferase (COG0112; EC 2.1.2.1): DSCA_RS14985 (WP_155317192.1, 422 aa)
  (6R)-5,10-methylene-5,6,7,8-tetrahydrofolate + glycine + H2O = (6S)-5,6,7,8-tetrahydrofolate + L-serine
